GMP biosynthesis in Austrofundulus limnaeus

Class: Purine metabolism. Proteins placed by automatic annotation (unreviewed entries).

Sub-pathway: GMP from XMP (L-Gln route)
Step 1 of 1: GMP synthase (glutamine-hydrolyzing) (EC 6.3.5.2). Genes: gmps (A0A2I4BKJ1)
  XMP + L-glutamine + ATP + H2O = GMP + L-glutamate + AMP + diphosphate + 2 H(+) [RHEA:11680]
